beta-Alanine metabolism in unclassified Phascolarctobacterium (metagenomic species pangenome msp_0413)
Subsystem of Gut microbiome atlas model msp_0413, a genome-scale metabolic model of unclassified Phascolarctobacterium (metagenomic species pangenome msp_0413). It holds 4 reactions.
The model file names no subsystems; reactions are grouped by the subsystem or pathway that their identifiers have in BiGG, VMH, KEGG or MetaCyc, so a group may be only a fragment of its pathway.

1. L-Aspartate 1-carboxy-lyase (rxn00346), EC 4.1.1.11, 4.1.1.15
   L-Aspartate + H+ => CO2 + beta-Alanine  (cytosol)

2. (R)-Pantoate:beta-alanine ligase (AMP-forming) (rxn01791), EC 6.3.2.1
   ATP + beta-Alanine + Pantoate => PPi + AMP + PAN  (cytosol)

3. beta-Aminopropion aldehyde:NAD+ oxidoreductase (rxn00653), EC 1.2.1.3
   H2O + NAD + 3-Aminopropanal => NADH + 2 H+ + beta-Alanine  (cytosol)

4. Propanoyl-CoA:(acceptor) 2,3-oxidoreductase (rxn00673), EC 1.3.99.3
   Acrylyl-CoA + FADH2 => FAD + Propionyl-CoA  (cytosol)